Organism: Rhodotorula diobovata. Proteins placed by automatic annotation (unreviewed entries).

Sub-pathway: 2-hydroxy-3-oxobutyl phosphate from D-ribulose 5-phosphate
Step 1 of 1: 3,4-dihydroxy-2-butanone-4-phosphate synthase (EC 4.1.99.12). Genes: DMC30DRAFT_354157 (A0A5C5FSR1)
  D-ribulose 5-phosphate = (2S)-2-hydroxy-3-oxobutyl phosphate + formate + H(+) [RHEA:18457]

Sub-pathway: riboflavin from 2-hydroxy-3-oxobutyl phosphate and 5-amino-6-(D-ribitylamino)uracil
Step 1 of 2: 6,7-dimethyl-8-ribityllumazine synthase (EC 2.5.1.78). Genes: DMC30DRAFT_396758 (A0A5C5FXL2)
  (2S)-2-hydroxy-3-oxobutyl phosphate + 5-amino-6-(D-ribitylamino)uracil = 6,7-dimethyl-8-(1-D-ribityl)lumazine + phosphate + 2 H2O + H(+) [RHEA:26152]

Pathway: riboflavin biosynthesis (cofactor biosynthesis) in Rhodotorula diobovata.
